# Selenocompound metabolism - Veillonella parvula
KEGG pathway vpr00450
Organism: Veillonella parvula (Prokaryotes > Bacteria > other Bacillota > Veillonella)
Genes are placed on KEGG's reference pathway by orthology. The organism may not use every step.
Class: Metabolism > Metabolism of other amino acids

[Reactions]
  L-Selenocysteine => L-Alanine + Hydrogen selenide. L-Selenocysteine + Reduced acceptor <=> Hydrogen selenide + L-Alanine + Acceptor (R03599, EC 4.4.1.16). Catalysed by cysteine desulfurase / selenocysteine lyase: Vpar_1028.
  Hydrogen selenide => Selenophosphoric acid. ATP + Hydrogen selenide + H2O <=> AMP + Selenophosphoric acid + Orthophosphate (R03595, EC 2.7.9.3). Catalysed by selenide, water dikinase: Vpar_0318.
  L-Selenocysteine => L-Selenocystathionine. O-Phosphorylhomoserine + L-Selenocysteine <=> L-Selenocystathionine + Orthophosphate (R04944, EC 2.5.1.48). Catalysed by cystathionine gamma-synthase: Vpar_0266.
  L-Selenocystathionine => Selenohomocysteine. L-Selenocystathionine + H2O <=> Selenohomocysteine + Ammonia + Pyruvate (R04941, EC 4.4.1.13). Catalysed by cysteine-S-conjugate beta-lyase: Vpar_0267, Vpar_1720.
  Selenohomocysteine => L-Selenomethionine. Selenohomocysteine + 5-Methyltetrahydropteroyltri-L-glutamate <=> L-Selenomethionine + Tetrahydropteroyltri-L-glutamate (R09365, EC 2.1.1.13). Catalysed by 5-methyltetrahydrofolate--homocysteine methyltransferase: Vpar_1850.
  L-Selenomethionine => Selenomethionyl-tRNA(Met). ATP + L-Selenomethionine + tRNA(Met) <=> AMP + Diphosphate + Selenomethionyl-tRNA(Met) (R04773, EC 6.1.1.10). Catalysed by methionyl-tRNA synthetase: Vpar_0616.
  L-Selenocysteine => L-Selenocystathionine. O-Succinyl-L-homoserine + L-Selenocysteine <=> L-Selenocystathionine + Succinate (R04946, EC 2.5.1.48). Catalysed by cystathionine gamma-synthase: Vpar_0266.
  Selenate => Selenite. Selenite + H2O + Ferricytochrome c <=> Selenate + Ferrocytochrome c (R07229, EC 1.97.1.9). Catalysed by putative selenate reductase: Vpar_1267.
